KBase model GCF_000251105.1: Glycolysis / Gluconeogenesis
Organism: Methanocella conradii HZ254
15 reactions and 15 genes.
The model file names no subsystems; reactions are grouped by the subsystem or pathway that their identifiers have in BiGG, VMH, KEGG or MetaCyc, so a group may be only a fragment of its pathway.

- ATP + CoA + Acetate ⇌ ADP + Phosphate + Acetyl-CoA in the cytosol. Acetate:CoA ligase (ADP-forming) (EC 6.2.1.13), encoded by MTC_RS06925.
- ATP + CoA + Acetate ⇌ PPi + AMP + Acetyl-CoA + H+ in the cytosol. Acetate:CoA ligase (AMP-forming) (EC 6.2.1.1), encoded by acsA [MTC_RS11120].
- ATP + Pyruvate ⇌ ADP + Phosphoenolpyruvate + H+ in the cytosol. ATP:pyruvate 2-O-phosphotransferase (EC 2.7.1.40), encoded by pyk [MTC_RS08735].
- 2-Phospho-D-glycerate ⇌ H2O + Phosphoenolpyruvate in the cytosol. 2-phospho-D-glycerate hydro-lyase (phosphoenolpyruvate-forming) (EC 4.2.1.11), encoded by eno [MTC_RS00485] and eno [MTC_RS11390].
- 2-Phospho-D-glycerate ⇌ 3-Phosphoglycerate in the cytosol. 2-Phospho-D-glycerate 2,3-phosphomutase (EC 5.4.2.1, 5.4.2.11, 5.4.2.12), encoded by MTC_RS08135.
- ATP + 3-Phosphoglycerate ⇌ ADP + 1,3-Bisphospho-D-glycerate in the cytosol. ATP:3-phospho-D-glycerate 1-phosphotransferase (EC 2.7.2.3), encoded by MTC_RS04625 and MTC_RS06890.
- NAD + Phosphate + Glyceraldehyde3-phosphate ⇌ NADH + H+ + 1,3-Bisphospho-D-glycerate in the cytosol. D-Glyceraldehyde-3-phosphate:NAD+ oxidoreductase(phosphorylating) (EC 1.2.1.12, 1.2.1.59), encoded by MTC_RS01510.
- H2O + 1,3-Bisphospho-D-glycerate → Phosphate + H+ + 3-Phosphoglycerate in the cytosol. 3-Phospho-D-glyceroyl phosphate phosphohydrolase (EC 3.6.1.7), encoded by MTC_RS01505.
- NADPH + H+ + 1,3-Bisphospho-D-glycerate → NADP + Phosphate + Glyceraldehyde3-phosphate in the cytosol. D-Glyceraldehyde-3-phosphate:NADP+ oxidoreductase(phosphorylating) (EC 1.2.1.13, 1.2.1.59), encoded by MTC_RS01510.
- Glyceraldehyde3-phosphate ⇌ Glycerone-phosphate in the cytosol. D-glyceraldehyde-3-phosphate aldose-ketose-isomerase (EC 5.3.1.1), encoded by tpiA [MTC_RS01920].
- D-glucose-6-phosphate ⇌ beta-D-Glucose 6-phosphate in the cytosol. alpha-D-Glucose 6-phosphate ketol-isomerase (EC 5.1.3.15, 5.3.1.9), encoded by MTC_RS00855.
- beta-D-Glucose 6-phosphate ⇌ D-fructose-6-phosphate in the cytosol. beta-D-Glucose 6-phosphate ketol-isomerase (EC 5.3.1.9), encoded by MTC_RS00855.
- D-glucose-6-phosphate → Glucose-1-phosphate in the cytosol. alpha-D-Glucose 1-phosphate 1,6-phosphomutase (EC 5.4.2.2, 5.4.2.5), no gene assigned.
- Lipoamide + 2-Hydroxyethyl-ThPP ⇌ TPP + S-Acetyldihydrolipoamide in the cytosol. 2-(alpha-Hydroxyethyl)thiamine diphosphate:lipoamide (EC 1.2.4.1), encoded by MTC_RS09415 and pdhA [MTC_RS09410].
- Pyruvate + TPP + H+ → CO2 + 2-Hydroxyethyl-ThPP in the cytosol. pyruvate:thiamin diphosphate acetaldehydetransferase (decarboxylating) (EC 1.2.4.1, 2.2.1.6, 4.1.1.1), encoded by (ilvN [MTC_RS01070] and MTC_RS01065) or (MTC_RS09415 and pdhA [MTC_RS09410]).